Malonyl-CoA biosynthesis in Janibacter indicus

Class: Lipid metabolism. Proteins placed by automatic annotation (unreviewed entries).

Other members. Genes: ASJ30_02620 (A0A1L3MEF0)
